Sopen04g036530 targets
Solanum pennellii, PlantRegMap

Method: promoter scan with the factor's binding motif, no further support

Genes with the motif in their promoter (290):
Sopen04g015990 Sopen12g015490 Sopen06g010010 Sopen04g013510 Sopen05g009340 Sopen05g012500 Sopen08g005350 Sopen01g032670 Sopen09g005800 Sopen12g008510 Sopen02g006960 Sopen00g012940 Sopen01g011330 Sopen01g016450 Sopen04g010080 Sopen00g009780 Sopen04g019280 Sopen02g007040 Sopen12g017680 Sopen05g016310 Sopen07g002010 Sopen03g007440 Sopen03g035700 Sopen00g001280 Sopen00g006400
Sopen12g031960 Sopen02g006950 Sopen02g023400 Sopen05g019520 Sopen09g001530 Sopen09g008590 Sopen09g024290 Sopen08g019250 Sopen09g011710 Sopen00g002200 Sopen11g008570 Sopen01g022390 Sopen05g013760 Sopen07g027860 Sopen08g019260 Sopen08g012560 Sopen00g007640 Sopen02g007420 Sopen08g006230 Sopen06g009240 Sopen00g002620 Sopen00g001340 Sopen03g021560 Sopen12g033220 Sopen05g021250
Sopen09g020010 Sopen00g002590 Sopen03g036000 Sopen12g005650 Sopen09g013380 Sopen00g010570 Sopen00g013280 Sopen02g022400 Sopen06g007060 Sopen00g011280 Sopen09g025660 Sopen07g026710 Sopen03g027840 Sopen11g021360 Sopen00g001950 Sopen07g019030 Sopen02g030000 Sopen00g007760 Sopen03g027160 Sopen00g003040 Sopen05g004590 Sopen01g019630 Sopen01g018520 Sopen00g002630 Sopen09g034910
Sopen09g025770 Sopen10g018420 Sopen02g002350 Sopen04g023870 Sopen07g009940 Sopen04g007370 Sopen12g026360 Sopen12g012200 Sopen04g032900 Sopen02g015640 Sopen08g018680 Sopen02g016720 Sopen01g010890 Sopen05g008010 Sopen04g022650 Sopen00g013610 Sopen05g009450 Sopen07g024370 Sopen03g029200 Sopen12g015610 Sopen09g016040 Sopen03g038990 Sopen06g015130 Sopen01g027930 Sopen10g011700
Sopen04g033240 Sopen02g007920 Sopen03g009560 Sopen09g004000 Sopen01g029960 Sopen08g018820 Sopen12g016960 Sopen09g011920 Sopen07g018020 Sopen02g001500 Sopen04g020800 Sopen05g002170 Sopen01g015120 Sopen02g028120 Sopen00g004060 Sopen02g002120 Sopen06g007990 Sopen07g013180 Sopen00g006960 Sopen04g014150 Sopen03g023880 Sopen09g025020 Sopen08g005460 Sopen00g007540 Sopen04g019880
Sopen08g007720 Sopen10g005810 Sopen12g007050 Sopen00g009520 Sopen02g007870 Sopen08g012310 Sopen02g003900 Sopen03g033540 Sopen05g011350 Sopen02g007380 Sopen02g019850 Sopen08g005290 Sopen12g015530 Sopen09g022560 Sopen00g002610 Sopen02g037950 Sopen02g007230 Sopen06g015110 Sopen08g009950 Sopen06g019690 Sopen10g022730 Sopen00g004870 Sopen08g010830 Sopen07g018420 Sopen10g009850
Sopen01g015830 Sopen01g020030 Sopen09g033780 Sopen05g028490 Sopen01g029980 Sopen02g007020 Sopen11g009340 Sopen00g001750 Sopen11g001660 Sopen01g011610 Sopen04g016330 Sopen09g013650 Sopen05g008470 Sopen03g031200 Sopen10g020620 Sopen07g011110 Sopen00g010620 Sopen11g024550 Sopen01g034590 Sopen00g009530 Sopen08g014570 Sopen09g012220 Sopen01g014160 Sopen10g029640 Sopen00g003850
Sopen02g005720 Sopen05g026050 Sopen00g002960 Sopen10g005740 Sopen12g011680 Sopen10g024120 Sopen04g007990 Sopen05g018100 Sopen03g028480 Sopen10g016910 Sopen02g014260 Sopen01g019000 Sopen03g018360 Sopen10g030210 Sopen12g027590 Sopen02g011650 Sopen02g035320 Sopen12g010190 Sopen03g013690 Sopen00g001940 Sopen10g011980 Sopen01g025690 Sopen06g013350 Sopen09g028860 Sopen10g021830
Sopen04g003710 Sopen01g013290 Sopen12g009090 Sopen06g005670 Sopen07g006770 Sopen04g032770 Sopen04g026970 Sopen02g031490 Sopen12g026400 Sopen12g015180 Sopen02g010350 Sopen09g011370 Sopen11g015890 Sopen00g011460 Sopen02g005050 Sopen03g020990 Sopen12g018380 Sopen03g036870 Sopen04g026110 Sopen06g009370 Sopen05g004300 Sopen02g038250 Sopen11g016330 Sopen12g012190 Sopen10g016620
Sopen10g012170 Sopen08g007920 Sopen02g007550 Sopen04g013260 Sopen06g002480 Sopen00g009110 Sopen00g011500 Sopen02g009740 Sopen10g009980 Sopen06g026850 Sopen01g021620 Sopen12g014420 Sopen01g008570 Sopen00g005960 Sopen11g017020 Sopen08g020030 Sopen04g003180 Sopen08g011470 Sopen03g025150 Sopen01g034450 Sopen07g015230 Sopen09g027330 Sopen01g021660 Sopen10g024360 Sopen00g002600
Sopen11g015760 Sopen09g018890 Sopen05g022220 Sopen00g002180 Sopen01g009090 Sopen02g012680 Sopen07g022780 Sopen02g037700 Sopen04g016000 Sopen04g035790 Sopen00g001670 Sopen01g008800 Sopen09g012090 Sopen08g008940 Sopen12g014990 Sopen03g017710 Sopen00g003840 Sopen10g033090 Sopen00g004940 Sopen07g009540 Sopen09g023020 Sopen11g013410 Sopen06g035720 Sopen00g012920 Sopen01g009130
Sopen05g005340 Sopen04g008260 Sopen11g002640 Sopen02g037070 Sopen12g008060 Sopen03g015160 Sopen12g015060 Sopen04g027300 Sopen05g029300 Sopen02g008180 Sopen08g030410 Sopen00g006670 Sopen01g039420 Sopen09g028010 Sopen00g002800
